beta-Alanine metabolism - Marinomonas profundi
KEGG pathway mprf00410
Organism: Marinomonas profundi (Prokaryotes > Bacteria > other Gammaproteobacteria > Marinomonas)
Genes are placed on KEGG's reference pathway by orthology. The organism may not use every step.
Class: Metabolism > Metabolism of other amino acids

[Reactions]
Propenoyl-CoA <=> 3-Hydroxypropionyl-CoA. 3-Hydroxypropionyl-CoA <=> Propenoyl-CoA + H2O (R03045, EC 4.2.1.17). Catalysed by 3-hydroxyacyl-CoA dehydrogenase / enoyl-CoA hydratase / 3-hydroxybutyryl-CoA epimerase / enoyl-CoA isomerase: fadB (J8N69_01230).
3-Oxopropanoate => Acetyl-CoA. 3-Oxopropanoate + CoA + NAD+ <=> Acetyl-CoA + CO2 + NADH + H+ (R00705, EC 1.2.1.18, 1.2.1.27). Catalysed by malonate-semialdehyde dehydrogenase (acetylating) / methylmalonate-semialdehyde dehydrogenase: J8N69_04315.
3-Oxopropanoate => Acetyl-CoA. 3-Oxopropanoate + CoA + NADP+ <=> Acetyl-CoA + CO2 + NADPH + H+ (R00706, EC 1.2.1.18). Catalysed by malonate-semialdehyde dehydrogenase (acetylating) / methylmalonate-semialdehyde dehydrogenase: J8N69_04315.
3-Oxopropanoate <=> beta-Alanine. L-Alanine + 3-Oxopropanoate <=> Pyruvate + beta-Alanine (R00907, EC 2.6.1.18). Catalysed by beta-alanine--pyruvate transaminase: J8N69_12785.
beta-Alanine <=> 3-Oxopropanoate. beta-Alanine + 2-Oxoglutarate <=> 3-Oxopropanoate + L-Glutamate (R00908, EC 2.6.1.19). Catalysed by 4-aminobutyrate aminotransferase / (S)-3-amino-2-methylpropionate transaminase / 5-aminovalerate transaminase: gabT (J8N69_08205).
beta-Alanine => Pantothenate. ATP + (R)-Pantoate + beta-Alanine <=> AMP + Diphosphate + Pantothenate (R02473, EC 6.3.2.1). Catalysed by pantoate--beta-alanine ligase: J8N69_09030.
L-Aspartate => beta-Alanine. L-Aspartate <=> beta-Alanine + CO2 (R00489, EC 4.1.1.11). Catalysed by aspartate 1-decarboxylase: J8N69_01955.
